Organism: Marinithermofilum abyssi. Proteins placed by automatic annotation (unreviewed entries).

Sub-pathway: IMP from 5-formamido-1-(5-phospho-D-ribosyl)imidazole-4-carboxamide
Step 1 of 1: IMP cyclohydrolase (EC 3.5.4.10); phosphoribosylaminoimidazolecarboxamide formyltransferase (EC 2.1.2.3). Genes: purH (GCM10011571_08900, A0A8J2VGJ5)
  IMP + H2O = 5-formamido-1-(5-phospho-D-ribosyl)imidazole-4-carboxamide [RHEA:18445]
  (6R)-10-formyltetrahydrofolate + 5-amino-1-(5-phospho-beta-D-ribosyl)imidazole-4-carboxamide = 5-formamido-1-(5-phospho-D-ribosyl)imidazole-4-carboxamide + (6S)-5,6,7,8-tetrahydrofolate [RHEA:22192]

Sub-pathway: N(1)-(5-phospho-D-ribosyl)glycinamide from 5-phospho-alpha-D-ribose 1-diphosphate
Step 1 of 2: amidophosphoribosyltransferase (EC 2.4.2.14). Genes: purF (GCM10011571_08930, A0A8J2VHQ7)
  5-phospho-beta-D-ribosylamine + L-glutamate + diphosphate = 5-phospho-alpha-D-ribose 1-diphosphate + L-glutamine + H2O [RHEA:14905]
Step 2 of 2: phosphoribosylamine--glycine ligase (EC 6.3.4.13). Genes: purD (GCM10011571_08880, A0A8J2VGU4)
  5-phospho-beta-D-ribosylamine + glycine + ATP = N(1)-(5-phospho-beta-D-ribosyl)glycinamide + ADP + phosphate + H(+) [RHEA:17453]

Sub-pathway: N(2)-formyl-N(1)-(5-phospho-D-ribosyl)glycinamide from N(1)-(5-phospho-D-ribosyl)glycinamide (10-formyl THF route)
Step 1 of 1: phosphoribosylglycinamide formyltransferase 1 (EC 2.1.2.2). Genes: purN (GCM10011571_08910, A0A8J2Y8V5)
  N(1)-(5-phospho-beta-D-ribosyl)glycinamide + (6R)-10-formyltetrahydrofolate = N(2)-formyl-N(1)-(5-phospho-beta-D-ribosyl)glycinamide + (6S)-5,6,7,8-tetrahydrofolate + H(+) [RHEA:15053]

Sub-pathway: 5-amino-1-(5-phospho-D-ribosyl)imidazole from N(2)-formyl-N(1)-(5-phospho-D-ribosyl)glycinamide
Step 1 of 2: phosphoribosylformylglycinamidine synthase (EC 6.3.5.3). Genes: purS (GCM10011571_08960, A0A8J2VBQ6), purL (GCM10011571_08940, A0A8J2VFJ1)
  N(2)-formyl-N(1)-(5-phospho-beta-D-ribosyl)glycinamide + L-glutamine + ATP + H2O = 2-formamido-N(1)-(5-O-phospho-beta-D-ribosyl)acetamidine + L-glutamate + ADP + phosphate + H(+) [RHEA:17129]
Step 1 of 2: phosphoribosylformylglycinamidine synthase (EC 6.3.5.3); glutaminase (EC 3.5.1.2). Genes: purQ (GCM10011571_08950, A0A8J2VDF5)
  N(2)-formyl-N(1)-(5-phospho-beta-D-ribosyl)glycinamide + L-glutamine + ATP + H2O = 2-formamido-N(1)-(5-O-phospho-beta-D-ribosyl)acetamidine + L-glutamate + ADP + phosphate + H(+) [RHEA:17129]
  L-glutamine + H2O = L-glutamate + NH4(+) [RHEA:15889]
Step 2 of 2: phosphoribosylformylglycinamidine cyclo-ligase (EC 6.3.3.1). Genes: purM (GCM10011571_08920, A0A8J2VEG6)
  2-formamido-N(1)-(5-O-phospho-beta-D-ribosyl)acetamidine + ATP = 5-amino-1-(5-phospho-beta-D-ribosyl)imidazole + ADP + phosphate + H(+) [RHEA:23032]

Sub-pathway: 5-amino-1-(5-phospho-D-ribosyl)imidazole-4-carboxylate from 5-amino-1-(5-phospho-D-ribosyl)imidazole (N5-CAIR route)
Step 1 of 2: 5-(carboxyamino)imidazole ribonucleotide synthase (EC 6.3.4.18). Genes: purK (GCM10011571_08990, A0A8J2VEN1)
  5-amino-1-(5-phospho-beta-D-ribosyl)imidazole + hydrogencarbonate + ATP = 5-carboxyamino-1-(5-phospho-D-ribosyl)imidazole + ADP + phosphate + 2 H(+) [RHEA:19317]
Step 2 of 2: 5-(carboxyamino)imidazole ribonucleotide mutase (EC 5.4.99.18). Genes: purE (GCM10011571_09000, A0A8J2YAA7)
  5-carboxyamino-1-(5-phospho-D-ribosyl)imidazole + H(+) = 5-amino-1-(5-phospho-D-ribosyl)imidazole-4-carboxylate [RHEA:13193]

Sub-pathway: 5-amino-1-(5-phospho-D-ribosyl)imidazole-4-carboxamide from 5-amino-1-(5-phospho-D-ribosyl)imidazole-4-carboxylate
Step 1 of 2: phosphoribosylaminoimidazolesuccinocarboxamide synthase (EC 6.3.2.6). Genes: purC (GCM10011571_08970, A0A8J2VCK6)
  5-amino-1-(5-phospho-D-ribosyl)imidazole-4-carboxylate + L-aspartate + ATP = (2S)-2-[5-amino-1-(5-phospho-beta-D-ribosyl)imidazole-4-carboxamido]succinate + ADP + phosphate + 2 H(+) [RHEA:22628]
Step 2 of 2: adenylosuccinate lyase (EC 4.3.2.2). Genes: purB (GCM10011571_08980, A0A8J2YBZ8)
  (2S)-2-[5-amino-1-(5-phospho-beta-D-ribosyl)imidazole-4-carboxamido]succinate = 5-amino-1-(5-phospho-beta-D-ribosyl)imidazole-4-carboxamide + fumarate [RHEA:23920]
  N(6)-(1,2-dicarboxyethyl)-AMP = fumarate + AMP [RHEA:16853]

Sub-pathway: formate from 10-formyl-5,6,7,8-tetrahydrofolate
Step 1 of 1: formyltetrahydrofolate deformylase (EC 3.5.1.10). Genes: purU (GCM10011571_02090, A0A8J2VE17)
  (6R)-10-formyltetrahydrofolate + H2O = (6S)-5,6,7,8-tetrahydrofolate + formate + H(+) [RHEA:19833]

Pathway: IMP biosynthesis via de novo pathway (purine metabolism) in Marinithermofilum abyssi.
